Organism: endosymbiont of Bathymodiolus septemdierum Myojin knoll, genome GCF_001547755.1 (Gammaproteobacteria); 3 of 24 orthologous groups of one pathway present.

- CysG, Uroporphyrinogen-III C-methyltransferase (COG0007; EC 2.1.1.107): BSEPE_RS01975 (WP_066043279.1, 463 aa)
  uroporphyrinogen III + 2 S-adenosyl-L-methionine = precorrin-2 + 2 S-adenosyl-L-homocysteine + H(+)
- CobB, Cobyrinic acid a,c-diamide synthase (COG1797; EC 6.3.5.9;EC6.3.5.11): BSEPE_RS06350 (WP_066045241.1, 458 aa)
  hydrogenobyrinate + 2 L-glutamine + 2 ATP + 2 H2O = hydrogenobyrinate a,c-diamide + 2 L-glutamate + 2 ADP + 2 phosphate + 2 H(+); cob(II)yrinate + 2 L-glutamine + 2 ATP + 2 H2O = cob(II)yrinate a,c diamide + 2 L-glutamate + 2 ADP + 2 phosphate + 2 H(+)
- BtuR, ATP:corrinoid adenosyltransferase (COG2109; EC 2.5.1.17): BSEPE_RS03890 (WP_066044326.1, 188 aa)
  (1) 2 cob(II)alamin + reduced [electron-transfer flavoprotein] + 2 ATP = 2 adenosylcob(III)alamin + 2 triphosphate + oxidized [electron-transfer flavoprotein] + 3 H(+). (2) 2 cob(II)yrinate a,c diamide + reduced [electron-transfer flavoprotein] + 2 ATP = 2 adenosylcob(III)yrinate a,c-diamide + 2 triphosphate + oxidized [electron-transfer flavoprotein] + 3 H(+)
Not found in this genome: CobF (COG2243), CobJ (COG1010), CobM (COG2875), CobK (COG2099), CobL (COG2241), CobL (COG2242), CobH (COG2082), CobN (COG1429), CobT2 (COG4547), PduO (COG2096), CobQ (COG1492), CbiB (COG1270), CobY (COG2266), CobU (COG2087), CobS (COG0368), CbiK (COG4822), SirB (COG2138), CbiG (COG2073), CbiD (COG1903), CobT (COG2038), CbiZ (COG1865)

Pathway or system: Cobalamine/B12 biosynthesis.
